Organism: Thiocystis violascens DSM 198, genome GCF_000227745.2 (Gammaproteobacteria); 10 of 11 orthologous groups of one pathway present.

- PrsA, Phosphoribosylpyrophosphate synthetase (COG0462; EC 2.7.6.1): THIVI_RS20185 (WP_174284522.1, 311 aa)
  D-ribose 5-phosphate + ATP = 5-phospho-alpha-D-ribose 1-diphosphate + AMP + H(+)
- HisG, ATP phosphoribosyltransferase (COG0040; EC 2.4.2.17): THIVI_RS06160 (WP_014777774.1, 290 aa), THIVI_RS15650 (WP_014779518.1, 213 aa)
  1-(5-phospho-beta-D-ribosyl)-ATP + diphosphate = 5-phospho-alpha-D-ribose 1-diphosphate + ATP
- HisI2, Phosphoribosyl-ATP pyrophosphohydrolase (COG0140; EC 3.6.1.31): THIVI_RS12275 (WP_014778913.1, 105 aa)
  1-(5-phospho-beta-D-ribosyl)-ATP + H2O = 1-(5-phospho-beta-D-ribosyl)-5'-AMP + diphosphate + H(+)
- HisI1, Phosphoribosyl-AMP cyclohydrolase (COG0139; EC 3.5.4.19): THIVI_RS12280 (WP_014778914.1, 131 aa)
  1-(5-phospho-beta-D-ribosyl)-5'-AMP + H2O = 1-(5-phospho-beta-D-ribosyl)-5-[(5-phospho-beta-D-ribosylamino)methylideneamino]imidazole-4-carboxamide
- HisA, Phosphoribosylformimino-5-aminoimidazole carboxamide ribonucleotide (ProFAR) isomerase (COG0106; EC 5.3.1.16): THIVI_RS12285 (WP_014778915.1, 247 aa)
  1-(5-phospho-beta-D-ribosyl)-5-[(5-phospho-beta-D-ribosylamino)methylideneamino]imidazole-4-carboxamide = 5-[(5-phospho-1-deoxy-D-ribulos-1-ylimino)methylamino]-1-(5-phospho-beta-D-ribosyl)imidazole-4-carboxamide
- HisF, Imidazole glycerol-phosphate, synthase subunit (COG0107; EC 4.3.2.10): THIVI_RS15405 (WP_014779467.1, 531 aa)
  5-[(5-phospho-1-deoxy-D-ribulos-1-ylimino)methylamino]-1-(5-phospho-beta-D-ribosyl)imidazole-4-carboxamide + L-glutamine = D-erythro-1-(imidazol-4-yl)glycerol 3-phosphate + 5-amino-1-(5-phospho-beta-D-ribosyl)imidazole-4-carboxamide + L-glutamate + H(+)
- HisH, Imidazole glycerol-phosphate synthase, glutamine amidotransferase subunit (COG0118; EC 4.3.2.10): THIVI_RS15405 (WP_014779467.1, 531 aa)
  5-[(5-phospho-1-deoxy-D-ribulos-1-ylimino)methylamino]-1-(5-phospho-beta-D-ribosyl)imidazole-4-carboxamide + L-glutamine = D-erythro-1-(imidazol-4-yl)glycerol 3-phosphate + 5-amino-1-(5-phospho-beta-D-ribosyl)imidazole-4-carboxamide + L-glutamate + H(+)
- HisB2, Imidazole glycerol-phosphate dehydratase (COG0131; EC 4.2.1.19): THIVI_RS12290 (WP_014778916.1, 201 aa)
  D-erythro-1-(imidazol-4-yl)glycerol 3-phosphate = 3-(imidazol-4-yl)-2-oxopropyl phosphate + H2O
- HisB1/GmhB, Histidinol phosphatase, HAD superfamily (COG0241; EC 3.1.3.15): THIVI_RS23775 (WP_014779179.1, 194 aa)
  L-histidinol phosphate + H2O = L-histidinol + phosphate
- HisD, Histidinol dehydrogenase (COG0141; EC 1.1.1.23): THIVI_RS15640 (WP_014779516.1, 434 aa)
  L-histidinol + 2 NAD(+) + H2O = L-histidine + 2 NADH + 3 H(+)
Not found in this genome: HIS2 (COG1387)

Pathway or system: Histidine biosynthesis.
